AMP biosynthesis via de novo pathway in Mahella australiensis 50-1 BON

Class: Purine metabolism. Proteins placed by automatic annotation (unreviewed entries).

Sub-pathway: AMP from IMP
Step 1 of 2: adenylosuccinate synthase (EC 6.3.4.4). Genes: purA (Mahau_0418, F3ZYA9)
  IMP + L-aspartate + GTP = N(6)-(1,2-dicarboxyethyl)-AMP + GDP + phosphate + 2 H(+) [RHEA:15753]
Step 2 of 2: adenylosuccinate lyase (EC 4.3.2.2). Genes: Mahau_0663 (F4A0I7)
  N(6)-(1,2-dicarboxyethyl)-AMP = fumarate + AMP [RHEA:16853]
  (2S)-2-[5-amino-1-(5-phospho-beta-D-ribosyl)imidazole-4-carboxamido]succinate = 5-amino-1-(5-phospho-beta-D-ribosyl)imidazole-4-carboxamide + fumarate [RHEA:23920]
